Propanoyl-CoA degradation in Rhodocyclus tenuis

Class: Metabolic intermediate metabolism. Proteins placed by automatic annotation (unreviewed entries).

Sub-pathway: succinyl-CoA from propanoyl-CoA
Step 1 of 3: propionyl-CoA carboxylase (EC 6.4.1.3). Genes: GGD90_000760 (A0A840G1V2)
  propanoyl-CoA + hydrogencarbonate + ATP = (S)-methylmalonyl-CoA + ADP + phosphate + H(+) [RHEA:23720]
